Organism: Sus scrofa

Receptors in cell-cell communication lists:
CD47 (Leukocyte surface antigen CD47): listed by ConnectomeDB2025; inferred from the human pair; PMID 15383453

Ligand: SIRPB2